Toluene degradation - Paracoccus stylophorae
KEGG pathway pstl00623
Organism: Paracoccus stylophorae (Prokaryotes > Bacteria > Alphaproteobacteria > Paracoccus)
The steps and any description are KEGG's general ones. This genome's genes are matched to them by orthology.
Class: Metabolism > Xenobiotics biodegradation and metabolism

Reactions
  4-Methylcatechol => 3-Methyl-cis,cis-hexadienedioate. 4-Methylcatechol + Oxygen <=> 3-Methyl-cis,cis-hexadienedioate (R05299, EC 1.13.11.1). Catalysed by catechol 1,2-dioxygenase: JHW45_15640.
  2-Chloro-5-methylmaleylacetate => 5-Methylmaleylacetate. 2-Chloro-5-methylmaleylacetate + NADH + H+ <=> 5-Methylmaleylacetate + NAD+ + Hydrochloric acid (R09223, EC 1.3.1.32). Catalysed by maleylacetate reductase: JHW45_15630.
  5-Methylmaleylacetate => 2-Methyl-3-oxoadipate. 5-Methylmaleylacetate + NADH + H+ <=> 2-Methyl-3-oxoadipate + NAD+ (R09224, EC 1.3.1.32). Catalysed by maleylacetate reductase: JHW45_15630.
